Lipid metabolism > phytosterol biosynthesis > phytosterol homeostasis > regulatory protein (HISE1)
Chara braunii, MapMan bin assignment (PLAZA 5.0)

Identifier: 5.5.5.1
Parent bin: Lipid metabolism > phytosterol biosynthesis > phytosterol homeostasis

Genes assigned to this bin (1):
- CBR_g54224
